Subunit: FOXN3
Organism: Homo sapiens

Predicted complexes listed under this subunit:
- FOXN3, AK3 [hu.MAP2]
- FOXN3, ZBTB34, AK3 [hu.MAP2]